Organism: Chlamydomonas reinhardtii
Source: MapMan bin assignment (PLAZA 5.0)

3-hydroxypropionate dehydrogenase (1):
- CHLRE_14g630859v5 (uncharacterized protein)

MapMan bin: Amino acid metabolism > degradation > branched-chain amino acid > isoleucine
Identifier: 4.2.7.7
Parent bin: Amino acid metabolism > degradation > branched-chain amino acid
Child terms with annotated genes: Amino acid metabolism > degradation > branched-chain amino acid > isoleucine > 3-hydroxypropionate dehydrogenase (1)
